Organism: Collimonas arenae. Proteins placed by automatic annotation (unreviewed entries).

Sub-pathway: protoheme from protoporphyrin-IX
Step 1 of 1: protoporphyrin ferrochelatase (EC 4.98.1.1); coproporphyrin ferrochelatase (EC 4.99.1.9). Genes: hemH (LT85_4397, A0A0A1FIM1), hemH (CAter282_3930, A0A127PVE3)
  heme b + 2 H(+) = protoporphyrin IX + Fe(2+) [RHEA:22584]
  Fe-coproporphyrin III + 2 H(+) = coproporphyrin III + Fe(2+) [RHEA:49572]

Not placed at a step:
Other members. Genes: LT85_3354 (A0A0A1FHX3), CAter282_3040 (A0A127QLR1)

Pathway: protoheme biosynthesis (porphyrin-containing compound metabolism) in Collimonas arenae.
